S-adenosylmethioninamine biosynthesis in Gandjariella thermophila

Class: Amine and polyamine biosynthesis. Proteins placed by automatic annotation (unreviewed entries).

Sub-pathway: S-adenosylmethioninamine from S-adenosyl-L-methionine
Step 1 of 1: adenosylmethionine decarboxylase (EC 4.1.1.50). Genes: speD (GTS_35490, A0A4D4JBU4)
  S-adenosyl-L-methionine + H(+) = S-adenosyl 3-(methylsulfanyl)propylamine + CO2 [RHEA:15981]
